Organism: Paenibacillus apii. Proteins placed by automatic annotation (unreviewed entries).

Sub-pathway: L-cysteine from L-serine
Step 1 of 2: serine O-acetyltransferase (EC 2.3.1.30). Genes: cysE (G5B47_23545, A0A6M1PSK0)
  L-serine + acetyl-CoA = O-acetyl-L-serine + CoA [RHEA:24560]
Step 2 of 2: cysteine synthase (EC 2.5.1.47). Genes: cysK (G5B47_09565, A0A6M1PHF5), cysK (G5B47_13470, A0A6M1PIP2), cysK (G5B47_12255, A0A6M1PJ09), cysK (G5B47_12280, A0A6M1PSG3), cysK (G5B47_24145, A0A6M1PSZ5)
  O-acetyl-L-serine + hydrogen sulfide = L-cysteine + acetate [RHEA:14829]

Pathway: L-cysteine biosynthesis (amino-acid biosynthesis) in Paenibacillus apii.
